Lysine biosynthesis - Halalkaliarchaeum desulfuricum
KEGG pathway hdf00300
Organism: Halalkaliarchaeum desulfuricum (Prokaryotes > Archaea > Methanobacteriota > Halalkaliarchaeum)
Projected from a reference pathway through KEGG orthologs, so not all of it need apply to this organism.
Class: Metabolism > Amino acid metabolism

## Lysine biosynthesis, succinyl-DAP pathway, aspartate => lysine (module M00016, partly present)
1) L-Aspartate => 4-Phospho-L-aspartate. ATP + L-Aspartate <=> ADP + 4-Phospho-L-aspartate (R00480, EC 2.7.2.4). Catalysed by aspartate kinase: lysC (AArcSl_3282).
2) 4-Phospho-L-aspartate => L-Aspartate 4-semialdehyde. L-Aspartate 4-semialdehyde + Orthophosphate + NADP+ <=> 4-Phospho-L-aspartate + NADPH + H+ (R02291, EC 1.2.1.11). Catalysed by aspartate-semialdehyde dehydrogenase: asd (AArcSl_2031).
3) L-Aspartate 4-semialdehyde => (2S,4S)-4-Hydroxy-2,3,4,5-tetrahydrodipicolinate. L-Aspartate 4-semialdehyde + Pyruvate <=> (2S,4S)-4-Hydroxy-2,3,4,5-tetrahydrodipicolinate + H2O (R10147, EC 4.3.3.7). Catalysed by 4-hydroxy-tetrahydrodipicolinate synthase: dapA (AArcSl_0771), dapA2 (AArcSl_2162).
4) (2S,4S)-4-Hydroxy-2,3,4,5-tetrahydrodipicolinate => 2,3,4,5-Tetrahydrodipicolinate. 2,3,4,5-Tetrahydrodipicolinate + NAD+ + H2O <=> (2S,4S)-4-Hydroxy-2,3,4,5-tetrahydrodipicolinate + NADH + H+ (R04198, EC 1.17.1.8). Catalysed by 4-hydroxy-tetrahydrodipicolinate reductase: dapB (AArcSl_2161). Alternatively: 2,3,4,5-Tetrahydrodipicolinate + NADP+ + H2O <=> (2S,4S)-4-Hydroxy-2,3,4,5-tetrahydrodipicolinate + NADPH + H+ (R04199, EC 1.17.1.8). Catalysed by 4-hydroxy-tetrahydrodipicolinate reductase: dapB.
5) 2,3,4,5-Tetrahydrodipicolinate => N-Succinyl-2-L-amino-6-oxoheptanedioate. Succinyl-CoA + 2,3,4,5-Tetrahydrodipicolinate + H2O <=> CoA + N-Succinyl-2-L-amino-6-oxoheptanedioate (R04365, EC 2.3.1.117). Catalysed by 2,3,4,5-tetrahydropyridine-2,6-dicarboxylate N-succinyltransferase: dapD (AArcSl_2160).
6) N-Succinyl-2-L-amino-6-oxoheptanedioate <=> N-Succinyl-LL-2,6-diaminoheptanedioate. Reaction R04475. No gene is listed for this step.
7) N-Succinyl-LL-2,6-diaminoheptanedioate => LL-2,6-Diaminoheptanedioate. N-Succinyl-LL-2,6-diaminoheptanedioate + H2O <=> Succinate + LL-2,6-Diaminoheptanedioate (R02734, EC 3.5.1.18). Catalysed by succinyl-diaminopimelate desuccinylase: dapE (AArcSl_0423), dapE2 (AArcSl_1871), argE3 (AArcSl_2157).
8) LL-2,6-Diaminoheptanedioate <=> meso-2,6-Diaminoheptanedioate (R02735, EC 5.1.1.7). Catalysed by diaminopimelate epimerase: dapF (AArcSl_2158).
9) meso-2,6-Diaminoheptanedioate => L-Lysine. meso-2,6-Diaminoheptanedioate <=> L-Lysine + CO2 (R00451, EC 4.1.1.20). Catalysed by diaminopimelate decarboxylase: lysA (AArcSl_2159).

## Lysine biosynthesis, mediated by LysW, 2-aminoadipate => lysine (module M00031, partly present)
1) L-2-Aminoadipate => LysW-gamma-L-alpha-aminoadipate. Reaction R09775. No gene is listed for this step.
2) LysW-gamma-L-alpha-aminoadipate => LysW-gamma-L-alpha-aminoadipyl 6-phosphate. LysW-gamma-L-alpha-aminoadipate + ATP <=> LysW-gamma-L-alpha-aminoadipyl 6-phosphate + ADP (R09776, EC 2.7.2.17). Catalysed by [amino group carrier protein]-L-2-aminoadipate/L-glutamate 6-kinase: argB (AArcSl_0041).
3) LysW-gamma-L-alpha-aminoadipyl 6-phosphate => LysW-gamma-L-alpha-aminoadipate 6-semialdehyde. LysW-gamma-L-alpha-aminoadipyl 6-phosphate + NADPH + H+ <=> LysW-gamma-L-alpha-aminoadipate 6-semialdehyde + NADP+ + Orthophosphate (R09777, EC 1.2.1.103). Catalysed by [amino group carrier protein]-6-phospho-L-2-aminoadipate/5-phospho-L-glutamate reductase: argC (AArcSl_0042).
4) LysW-gamma-L-alpha-aminoadipate 6-semialdehyde => LysW-gamma-L-lysine. LysW-gamma-L-alpha-aminoadipate 6-semialdehyde + L-Glutamate <=> LysW-gamma-L-lysine + 2-Oxoglutarate (R09778, EC 2.6.1.118). Catalysed by [amino-group carrier protein]-gamma-(L-lysyl/L-ornithyl)-L-glutamate aminotransferase: argD (AArcSl_0040).
5) LysW-gamma-L-lysine => L-Lysine. LysW-gamma-L-lysine + H2O <=> L-Lysine + alpha-Aminoadipate carrier protein LysW (R09779, EC 3.5.1.130). Catalysed by [amino group carrier protein]-lysine/ornithine hydrolase: argE (AArcSl_0039).

## Further reactions
  L-Homoserine <=> L-Aspartate 4-semialdehyde. L-Homoserine + NAD+ <=> L-Aspartate 4-semialdehyde + NADH + H+ (R01773, EC 1.1.1.3). Catalysed by homoserine dehydrogenase: AArcSl_0783.
  L-Homoserine <=> L-Aspartate 4-semialdehyde. L-Homoserine + NADP+ <=> L-Aspartate 4-semialdehyde + NADPH + H+ (R01775, EC 1.1.1.3). Catalysed by homoserine dehydrogenase: AArcSl_0783.
